Organism: Setaria viridis
Source: MapMan bin assignment (PLAZA 5.0)

Genes assigned to this bin (1):
- Sevir.8G017700

MapMan bin: Cell cycle organisation > mitosis and meiosis > meiotic recombination > meiotic double strand break initiation > accessory protein (DFO)
Identifier: 13.3.5.2.5
Parent bin: Cell cycle organisation > mitosis and meiosis > meiotic recombination > meiotic double strand break initiation
